L-lysine biosynthesis via DAP pathway in Peteryoungia glycinendophytica

Class: Amino-acid biosynthesis. Proteins placed by automatic annotation (unreviewed entries).

Sub-pathway: (S)-tetrahydrodipicolinate from L-aspartate
Step 1 of 4: aspartate kinase (EC 2.7.2.4). Genes: FJQ55_14720 (A0A504TZT0)
  L-aspartate + ATP = 4-phospho-L-aspartate + ADP [RHEA:23776]
Step 2 of 4: aspartate-semialdehyde dehydrogenase (EC 1.2.1.11). Genes: asd (FJQ55_16180, A0A504U960)
  L-aspartate 4-semialdehyde + phosphate + NADP(+) = 4-phospho-L-aspartate + NADPH + H(+) [RHEA:24284]
Step 3 of 4: 4-hydroxy-tetrahydrodipicolinate synthase (EC 4.3.3.7). Genes: dapA (FJQ55_06575, A0A504UAA2)
  L-aspartate 4-semialdehyde + pyruvate = (2S,4S)-4-hydroxy-2,3,4,5-tetrahydrodipicolinate + H2O + H(+) [RHEA:34171]
Step 4 of 4: 4-hydroxy-tetrahydrodipicolinate reductase (EC 1.17.1.8). Genes: dapB (FJQ55_00125, A0A504UDZ8)
  (S)-2,3,4,5-tetrahydrodipicolinate + NADP(+) + H2O = (2S,4S)-4-hydroxy-2,3,4,5-tetrahydrodipicolinate + NADPH + H(+) [RHEA:35331]
  (S)-2,3,4,5-tetrahydrodipicolinate + NAD(+) + H2O = (2S,4S)-4-hydroxy-2,3,4,5-tetrahydrodipicolinate + NADH + H(+) [RHEA:35323]

Sub-pathway: LL-2,6-diaminopimelate from (S)-tetrahydrodipicolinate (succinylase route)
Step 1 of 3: 2,3,4,5-tetrahydropyridine-2,6-dicarboxylate N-succinyltransferase (EC 2.3.1.117). Genes: dapD (FJQ55_01925, A0A504USF9)
  (S)-2,3,4,5-tetrahydrodipicolinate + succinyl-CoA + H2O = (S)-2-succinylamino-6-oxoheptanedioate + CoA [RHEA:17325]
Step 3 of 3: succinyl-diaminopimelate desuccinylase (EC 3.5.1.18). Genes: dapE (FJQ55_01920, A0A504U8C8)
  N-succinyl-(2S,6S)-2,6-diaminopimelate + H2O = (2S,6S)-2,6-diaminopimelate + succinate [RHEA:22608]

Sub-pathway: DL-2,6-diaminopimelate from LL-2,6-diaminopimelate
Step 1 of 1: diaminopimelate epimerase (EC 5.1.1.7). Genes: dapF (FJQ55_16300, A0A504TXF8)
  (2S,6S)-2,6-diaminopimelate = meso-2,6-diaminopimelate [RHEA:15393]

Sub-pathway: L-lysine from DL-2,6-diaminopimelate
Step 1 of 1: diaminopimelate decarboxylase (EC 4.1.1.20). Genes: lysA (FJQ55_15095, A0A504TZZ1)
  meso-2,6-diaminopimelate + H(+) = L-lysine + CO2 [RHEA:15101]
